# alpha-Linolenic acid metabolism - Klebsiella pasteurii
KEGG pathway kpas00592
Organism: Klebsiella pasteurii (Prokaryotes > Bacteria > Enterobacteria > Klebsiella)
The steps and any description are KEGG's general ones. This genome's genes are matched to them by orthology.
Class: Metabolism > Lipid metabolism

Reactions:
* 3-Oxo-OPC8-CoA => OPC6-CoA. OPC6-CoA + Acetyl-CoA <=> CoA + 3-Oxo-OPC8-CoA (R07891, EC 2.3.1.16). Catalysed by acetyl-CoA acyltransferase: fadA (LUW96_07840), fadI (LUW96_27295).
* 3-Oxo-OPC6-CoA => OPC4-CoA. OPC4-CoA + Acetyl-CoA <=> CoA + 3-Oxo-OPC6-CoA (R07895, EC 2.3.1.16). Catalysed by acetyl-CoA acyltransferase: fadA, fadI.
* 3-Oxo-OPC4-CoA => (+)-7-Isojasmonic acid CoA. (+)-7-Isojasmonic acid CoA + Acetyl-CoA <=> CoA + 3-Oxo-OPC4-CoA (R07899, EC 2.3.1.16). Catalysed by acetyl-CoA acyltransferase: fadA, fadI.
* Phosphatidylcholine => (9Z,12Z,15Z)-Octadecatrienoic acid. Phosphatidylcholine + H2O <=> 1-Acyl-sn-glycero-3-phosphocholine + (9Z,12Z,15Z)-Octadecatrienoic acid (R07859, EC 3.1.1.4). Catalysed by phospholipase A1/A2: pldA (LUW96_07700).
* Phosphatidylcholine => (9Z,12Z,15Z)-Octadecatrienoic acid. Phosphatidylcholine + H2O <=> 2-Acyl-sn-glycero-3-phosphocholine + (9Z,12Z,15Z)-Octadecatrienoic acid (R07860, EC 3.1.1.32). Catalysed by phospholipase A1/A2: pldA.
